A KEGG organism pathway
Organism: Spermophilus citellus (European ground squirrel)
Projected from a reference pathway through KEGG orthologs, so not all of it need apply to this organism.
Only part of this genome's gene assignments is listed here.

## Reactions
  3'-Phosphoadenylyl sulfate => Adenylyl sulfate. 3'-Phosphoadenylyl sulfate + H2O <=> Adenylyl sulfate + Orthophosphate (R00508, EC 3.1.3.7). Catalysed by 3'(2'), 5'-bisphosphate nucleotidase: BPNT1 (308651714).

The pathway described above: Sulfur metabolism - Spermophilus citellus (European ground squirrel)
KEGG pathway scil00920
Class: Metabolism > Energy metabolism

Sulfur is an essential element for life and the metabolism of organic sulfur compounds plays an important role in the global sulfur cycle. Sulfur occurs in various oxidation states ranging from +6 in sulfate to -2 in sulfide (H2S). Sulfate reduction can occur in both an energy consuming assimilatory pathway and an energy producing dissimilatory pathway. The assimilatory pathway, which is found in a wide range of organisms, produces reduced sulfur compounds for the biosynthesis of S-containing amino acids and does not lead to direct excretion of sulfide. In the dissimilatory pathway, which is restricted to obligatory anaerobic bacterial and archaeal lineages, sulfate (or sulfur) is the terminal electron acceptor of the respiratory chain producing large quantities of inorganic sulfide. Both pathways start from the activation of sulfate by reaction with ATP to form adenylyl sulfate (APS). In the assimilatory pathway APS is converted to 3'-phosphoadenylyl sulfate (PAPS) and then reduced to sulfite, and sulfite is further reduced to sulfide by the assimilatory sulfite reductase. In the dissimilatory pathway APS is directly reduced to sulfite, and sulfite is further reduced to sulfide by the dissimilatory sulfite reductase. The capacity for oxidation of sulfur is quite widespread among bacteria and archaea, comprising phototrophs and chemolithoautotrophs. The SOX (sulfur-oxidation) system is a well-known sulfur oxidation pathway and is found in both photosynthetic and non-photosynthetic sulfur-oxidizing bacteria. Green sulfur bacteria and purple sulfur bacteria carry out anoxygenic photosynthesis with reduced sulfur compounds such as sulfide and elemental sulfur, as well as thiosulfate (in some species with the SOX system), as the electron donor for photoautotrophic growth. In some chemolithoautotrophic sulfur oxidizers (such as Thiobacillus denitrificans), it has been suggested that dissimilatory sulfur reduction enzymes operate in the reverse direction, forming a sulfur oxidation pathway from sulfite to APS and then to sulfate.
